One subsystem of Path2Models BMID000000141163, a genome-scale metabolic model of Serratia plymuthica (strain AS9): 2 reactions and 3 genes.
The model assigns no subsystems; reactions are grouped by the KEGG pathway of their KEGG reaction, so a group may be only a fragment of its pathway. Arrows are two-way because the pipeline did not curate directions.

1. L-Phenylalanine:2-oxoglutarate aminotransferase, EC 2.6.1.1, 2.6.1.24, 2.6.1.42, 2.6.1.5, 2.6.1.57, 2.6.1.58, 2.6.1.60, 2.6.1.7, 2.6.1.9
   2-oxoglutarate + L-phenylalanine ⇌ keto-phenylpyruvate + L-glutamate  (intracellular)
   Genes: SERAS9_RS15765 or SERAS9_RS22720 or hisC or hisC

2. L-phenylalanine:pyruvate aminotransferase, EC 2.6.1.58
   pyruvate + L-phenylalanine ⇌ keto-phenylpyruvate + L-alanine zwitterion  (intracellular)
   Genes: hisC or hisC or SERAS9_RS15765 or SERAS9_RS22720

Genes: SERAS9_RS15765, SERAS9_RS22720, hisC

Subsystem: Tropane, piperidine and pyridine alkaloid biosynthesis